# DNA damage response > DNA repair polymerase activities > DNA polymerase (REV1)

Organism: Trifolium pratense
Source: MapMan bin assignment (PLAZA 5.0)

Genes assigned to this bin (1):
- TPR.G21613

Identifier: 14.2.5
Parent bin: DNA damage response > DNA repair polymerase activities
